One subsystem of 244292.6 (emmamglass/ProbioticsAndWomensHealth), a genome-scale metabolic model of Mycobacterium nebraskense: 10 reactions and 31 genes.
The model file names no subsystems; reactions are grouped by the subsystem or pathway that their identifiers have in BiGG, VMH, KEGG or MetaCyc, so a group may be only a fragment of its pathway.
Identifiers like rpe:RPE_1761 are KEGG genes, often of other species, which seem to stand in for this genome's matching genes.

reaction | equation | compartment | EC | gene rule | PMID
ATP:selenate adenylyltransferase | Selenate + ATP ⇌ PPi + Adenylylselenate | cytosol | 2.7.7.4 | rpe:RPE_1761 or bic:LMTR13_03575 or bra:BRADO1063 or mmal:CKJ54_05990 or gak:X907_0578 or myo:OEM_13440 or mav:MAV_1437 or alus:STSP2_00020 or maqu:Maq22A_c18930 or nde:NIDE0411 or myn:MyAD_03765 | -
Hydrogen selenide:NADP+ oxidoreductase | Selenite + 3 NADPH + 4 H+ ⇌ Selenide + 3 H2O + 3 NADP | cytosol | 1.8.1.-, 1.8.1.9 | mter:4434518_02166 or tmar:MARIT_0467 or mmal:CKJ54_20475 or mhad:B586_16720 or mpa:MAP_4339 or scb:SCAB_84661 or mid:MIP_04677 or plp:Ple7327_1903 | -
Selenide,Water Dikinase | H2O + ATP + Selenide ⇌ Selenophosphate + Phosphate + AMP + H+ | cytosol | 2.7.9.3 | mlq:ASQ50_01170 or mav:MAV_0420 or axe:P40_06740 | -
Selenocysteine synthase | L-Seryl-tRNA(Sec) + Selenophosphate ⇌ L-Selenocysteinyl-tRNA(Sec) + Phosphate + 2 H+ | cytosol | 2.9.1.1 | mkn:MKAN_13215 | -
methaneselenol:NADP+ oxidoreductase | Methylselenic acid + 2 NADPH + 3 H+ ⇌ Methaneselenol + 2 H2O + 2 NADP | cytosol | 1.8.1.9 | mter:4434518_02166 or tmar:MARIT_0467 or mmal:CKJ54_20475 or mhad:B586_16720 or mpa:MAP_4339 or scb:SCAB_84661 or mid:MIP_04677 or plp:Ple7327_1903 | -
Se-methyl-L-selenocysteine methaneselenol-lyase (deaminating; pyruvate-forming) | H2O + Se-Methylselenocysteine ⇌ NH3 + Pyruvate + Methaneselenol | cytosol | 4.4.1.16 | mmal:CKJ54_17505 | -
Selenocystathionine L-homocysteine-lyase (deaminating) | Selenocystathionine + H2O ⇌ Selenohomocysteine + NH3 + Pyruvate | cytosol | 4.4.1.8 | mav:MAV_2132 or tta:Theth_1508 | -
5-methyltetrahydropteroyltri-L-glutamate:L-selenohomocysteine Se-methyltransferase | 5-Methyltetrahydropteroyltri-L-glutamate + Selenohomocysteine ⇌ Tetrahydropteroyltri-L-glutamate + Selenomethionine | cytosol | 2.1.1.13, 2.1.1.14 | gpi:GPICK_02885 or mshg:MSG_03001 or daa:AKL17_2636 or mit:OCO_11660 | -
Selenomethionine methanethiol-lyase (deaminating) | Selenomethionine + H2O ⇌ Methaneselenol + NH3 + 2-Oxobutyrate | cytosol | 4.4.1.1, 4.4.1.11 | mmal:CKJ54_17505 | -
O-phosphorylhomoserine phosphate-lyase (adding selenocysteine) | Selenocysteine + O-Phosphorylhomoserine ⇌ Phosphate + Selenocystathionine | cytosol | 2.5.1.48 | mmal:CKJ54_05395 | -

Genes: rpe:RPE_1761, bic:LMTR13_03575, bra:BRADO1063, mmal:CKJ54_05990, gak:X907_0578, myo:OEM_13440, mav:MAV_1437, alus:STSP2_00020, maqu:Maq22A_c18930, nde:NIDE0411, myn:MyAD_03765, mter:4434518_02166, tmar:MARIT_0467, mmal:CKJ54_20475, mhad:B586_16720, mpa:MAP_4339, scb:SCAB_84661, mid:MIP_04677, plp:Ple7327_1903, mav:MAV_2132, tta:Theth_1508, mlq:ASQ50_01170, mav:MAV_0420, axe:P40_06740, gpi:GPICK_02885, mshg:MSG_03001, daa:AKL17_2636, mit:OCO_11660, mmal:CKJ54_05395, mkn:MKAN_13215, mmal:CKJ54_17505

Subsystem: Selenocompound metabolism